methylglyoxal degradation V in Minicystis rosea
Subsystem of Minicystis-rosea (paromita98/RECONSTRUCTION-OF-GENOME-SCALE-METABOLIC-MODEL), a genome-scale metabolic model of Minicystis rosea. It holds 6 reactions and 7 genes.

1. lactaldehyde:NADP+ oxidoreductase, EC 1.1.1.283
   NADP + Lactaldehyde <-> H+ + NADPH + 2-Oxopropanal  (cytosol)

2. Pyruvaldehyde:NAD+ oxidoreductase, EC 1.2.1.22
   H2O + NAD + 2-Oxopropanal -> Pyruvate + 2 H+ + NADH  (cytosol)
   Genes: NZ_CP016211_1_13020387_13018873 or NZ_CP016211_1_14442815_14441388 or NZ_CP016211_1_15517313_15515907 or NZ_CP016211_1_2927564_2926212 or NZ_CP016211_1_3995247_3993802 or NZ_CP016211_1_6728941_6727532

3. (S)-Lactaldehyde:NADP+ oxidoreductase, EC 1.1.1.283
   H+ + NADPH + 2-Oxopropanal -> NADP + L-Lactaldehyde  (cytosol)

4. (S)-lactaldehyde:NAD+ oxidoreductase, EC 1.2.1.21
   H2O + NAD + L-Lactaldehyde -> 2 H+ + NADH + L-Lactate  (cytosol)
   Genes: NZ_CP016211_1_13020387_13018873 or NZ_CP016211_1_14442815_14441388 or NZ_CP016211_1_15517313_15515907 or NZ_CP016211_1_2927564_2926212 or NZ_CP016211_1_3995247_3993802 or NZ_CP016211_1_6728941_6727532

5. (S)-Lactate:ferricytochrome-c 2-oxidoreductase, EC 1.1.2.3
   2 Cytochrome c3+ + L-Lactate -> Pyruvate + 2 H+ + 2 Cytochrome c2+  (cytosol)
   Genes: NZ_CP016211_1_10954619_10953555

6. lactaldehyde:NADP+ oxidoreductase, EC 1.1.1.283
   NADP + D-Lactaldehyde <-> H+ + NADPH + 2-Oxopropanal  (cytosol)